A KEGG organism pathway
Organism: Paenibacillus ihbetae (Prokaryotes > Bacteria > Bacilli > Paenibacillus)
Projected from a reference pathway through KEGG orthologs, so not all of it need apply to this organism.
Only part of this genome's gene assignments is listed here.

[Genes]
secA (BBD41_16650): preprotein translocase subunit SecA [K03070; EC 7.4.2.8]
BBD41_17275: preprotein translocase subunit SecE [K03073]
BBD41_12900: preprotein translocase subunit SecG [K03075]
BBD41_17445: preprotein translocase subunit SecY [K03076]
BBD41_24340: signal recognition particle protein [K03106; EC 3.6.5.4]
BBD41_24295: signal recognition particle-docking protein FtsY [K03110]
BBD41_07015: preprotein translocase subunit YajC [K03210]
BBD41_14275: hypothetical protein [K03217]

This pathway is Bacterial secretion system - Paenibacillus ihbetae.
KEGG pathway pib03070
Class: Environmental Information Processing > Membrane transport
